# Rasgrp3
Organism: Mus musculus (translated from human by orthology)
Modification: phosphorylation
Evidence: text mining, prediction, high-throughput screens or automatic expansion of pathway diagrams; not curated as such by hand; the effect may be indirect

Proteins and sites reported downstream:
Vasp: Ser153 [REACH; PMID 29890296]